Pentose phosphate pathway in Hymenobacter taeanensis

Class: Carbohydrate degradation. Proteins placed by automatic annotation (unreviewed entries).

Sub-pathway: D-ribose 5-phosphate from D-ribulose 5-phosphate (non-oxidative stage)
Step 1 of 1: ribose-5-phosphate isomerase (EC 5.3.1.6). Genes: rpiA (HMJ29_18370, A0A6M6BP15)
  aldehydo-D-ribose 5-phosphate = D-ribulose 5-phosphate [RHEA:14657]

Sub-pathway: D-glyceraldehyde 3-phosphate and beta-D-fructose 6-phosphate from D-ribose 5-phosphate and D-xylulose 5-phosphate (non-oxidative stage)
Step 2 of 3: transaldolase (EC 2.2.1.2). Genes: fsa (HMJ29_15340, A0A6M6BJG4), tal (HMJ29_19260, A0A6M6BK12)
  D-sedoheptulose 7-phosphate + D-glyceraldehyde 3-phosphate = D-erythrose 4-phosphate + beta-D-fructose 6-phosphate [RHEA:17053]

Sub-pathway: D-ribulose 5-phosphate from D-glucose 6-phosphate (oxidative stage)
Step 1 of 3: glucose-6-phosphate dehydrogenase (NADP(+)) (EC 1.1.1.49); glucose-6-phosphate dehydrogenase [NAD(P)(+)] (EC 1.1.1.363). Genes: zwf (HMJ29_18380, A0A6M6BLB6)
  D-glucose 6-phosphate + NADP(+) = 6-phospho-D-glucono-1,5-lactone + NADPH + H(+) [RHEA:15841]
Step 2 of 3: 6-phosphogluconolactonase (EC 3.1.1.31). Genes: pgl (HMJ29_18375, A0A6M6BKY6)
  6-phospho-D-glucono-1,5-lactone + H2O = 6-phospho-D-gluconate + H(+) [RHEA:12556]
Step 3 of 3: phosphogluconate dehydrogenase (NADP(+)-dependent, decarboxylating) (EC 1.1.1.44). Genes: gndA (HMJ29_18385, A0A6M6BLS0)
  6-phospho-D-gluconate + NADP(+) = D-ribulose 5-phosphate + CO2 + NADPH [RHEA:10116]
